Organism: Trifolium pratense
Source: MapMan bin assignment (PLAZA 5.0)

Genes assigned to this bin (2):
- TPR.G32603
- TPR.G38445

MapMan bin: Protein homeostasis > ubiquitin-proteasome system > ubiquitin-fold protein conjugation > ubiquitin conjugation (ubiquitylation) > ubiquitin-ligase E3 activities > RING-domain E3 ligase activities > RING-C2-class E3 ligase
Identifier: 19.2.2.1.4.3.1
Parent bin: Protein homeostasis > ubiquitin-proteasome system > ubiquitin-fold protein conjugation > ubiquitin conjugation (ubiquitylation) > ubiquitin-ligase E3 activities > RING-domain E3 ligase activities
